Pyrimidine biosynthesis in Spirochaeta africana DSM 8902

Genome GCF_000242595.2 (Spirochaetota); 9 of 10 orthologous groups present.

- PyrB, Asparta (COG0540; Hte carbamoyltransferase, catalytic subunit): SPIAF_RS09485 (WP_014455951.1, 526 aa)
- PyrC, Dihydroorotase (COG0418; EC 3.5.2.3): SPIAF_RS13690 (WP_014456765.1, 341 aa)
  (S)-dihydroorotate + H2O = N-carbamoyl-L-aspartate + H(+)
- PyrD, Dihydroorotate dehydrogenase (COG0167; EC 1.3.5.2): SPIAF_RS02705 (WP_014454636.1, 324 aa), SPIAF_RS02720 (WP_014454639.1, 336 aa), SPIAF_RS06685 (WP_014455404.1, 308 aa)
  (S)-dihydroorotate + a quinone = orotate + a quinol
- PyrE, Orotate phosphoribosyltransferase (COG0461; EC 2.4.2.10): SPIAF_RS12725 (WP_014456579.1, 492 aa)
  orotidine 5'-phosphate + diphosphate = orotate + 5-phospho-alpha-D-ribose 1-diphosphate
- PyrF, Orotidine-5'-phosphate decarboxylase (COG0284; EC 4.1.1.23): SPIAF_RS12725 (WP_014456579.1, 492 aa)
  orotidine 5'-phosphate + H(+) = UMP + CO2
- Adk, Adenylate kinase (COG0563; EC 2.7.4.3): SPIAF_RS10645 (WP_014456172.1, 210 aa)
  AMP + ATP = 2 ADP
- PyrH, Uridylate kinase (COG0528; EC 2.7.4.22): SPIAF_RS03290 (WP_014454751.1, 231 aa)
  UMP + ATP = UDP + ADP
- Ndk, Nucleoside diphosphate kinase (COG0105; EC 2.7.4.6): SPIAF_RS01695 (WP_014454439.1, 150 aa)
  (1) a ribonucleoside 5'-diphosphate + ATP = a ribonucleoside 5'-triphosphate + ADP. (2) a 2'-deoxyribonucleoside 5'-diphosphate + ATP = a 2'-deoxyribonucleoside 5'-triphosphate + ADP
- PyrG, CTP synthase (UTP-ammonia lyase) (COG0504; EC 6.3.4.2): SPIAF_RS13270 (WP_014456683.1, 548 aa)
  UTP + L-glutamine + ATP + H2O = CTP + L-glutamate + ADP + phosphate + 2 H(+)
Not found in this genome: AllB (COG0044)
